One subsystem of EMBL GEMs Methylosinus trichosporium OB3b, a genome-scale metabolic model of Methylosinus trichosporium OB3b: 118 reactions and 13 genes.
The model file names no subsystems; reactions are grouped by the subsystem or pathway that their identifiers have in BiGG, VMH, KEGG or MetaCyc, so a group may be only a fragment of its pathway.

reaction | equation | compartment | EC | gene rule | PMID
Acyl-(acyl carrier protein):phosphate acyltransferase (C12:0) | Dodecanoyl-ACP (n-C12:0ACP) + H+ + Phosphate → Acyl carrier protein + Dodecanoly-phosphate (n-C12:0) | cytosol | - | WP_003608264.1 and WP_003610483.1 | -
Acyl-phosphate:glycerol-3-phosphate acyltransferase (C12:0) | Dodecanoly-phosphate (n-C12:0) + Glycerol 3-phosphate → 1-dodecanoyl-sn-glycerol 3-phosphate + H+ + Phosphate | cytosol | - | WP_081735659.1 | -
1-tetradecanoyl-sn-glycerol 3-phosphate O-acyltransferase (n-C12:0) | 1-dodecanoyl-sn-glycerol 3-phosphate + Dodecanoyl-ACP (n-C12:0ACP) → Acyl carrier protein + 1,2-didodecanoyl-sn-glycerol 3-phosphate | cytosol | 2.3.1.51 | - | -
CDP-diacylglycerol synthetase (n-C12:0) | CTP + H+ + 1,2-didodecanoyl-sn-glycerol 3-phosphate → CDP-1,2-didodecanoylglycerol + Diphosphate | cytosol | 2.7.7.41 | WP_003611200.1 | -
Phosphatidylglycerol synthase (n-C12:0) | CDP-1,2-didodecanoylglycerol + Glycerol 3-phosphate → CMP + H+ + Phosphatidylglycerophosphate (didodecanoyl, n-C12:0) | cytosol | 2.7.8.5 | WP_003610489.1 or WP_003612431.1 | -
Phosphatidylserine syntase (n-C12:0) | CDP-1,2-didodecanoylglycerol + L-Serine → CMP + H+ + Phosphatidylserine (didodecanoyl, n-C12:0) | cytosol | 2.7.8.8 | - | -
Phosphatidylserine decarboxylase (n-C12:0) | H+ + Phosphatidylserine (didodecanoyl, n-C12:0) → CO2 + Phosphatidylethanolamine (didodecanoyl, n-C12:0) | cytosol | 4.1.1.65 | - | -
Acyl-(acyl carrier protein):phosphate acyltransferase (C14:0) | H+ + Myristoyl-ACP (n-C14:0ACP) + Phosphate → Acyl carrier protein + Tetradecanoyl-phosphate (n-C14:0) | cytosol | - | WP_003608264.1 and WP_003610483.1 | -
Acyl-phosphate:glycerol-3-phosphate acyltransferase (C14:0) | Glycerol 3-phosphate + Tetradecanoyl-phosphate (n-C14:0) → 1-tetradecanoyl-sn-glycerol 3-phosphate + H+ + Phosphate | cytosol | - | WP_081735659.1 | -
1-tetradecanoyl-sn-glycerol 3-phosphate O-acyltransferase (n-C14:0) | 1-tetradecanoyl-sn-glycerol 3-phosphate + Myristoyl-ACP (n-C14:0ACP) → Acyl carrier protein + 1,2-ditetradecanoyl-sn-glycerol 3-phosphate | cytosol | 2.3.1.51 | - | -
CDP-diacylglycerol synthetase (n-C14:0) | CTP + H+ + 1,2-ditetradecanoyl-sn-glycerol 3-phosphate → CDP-1,2-ditetradecanoylglycerol + Diphosphate | cytosol | 2.7.7.41 | WP_003611200.1 | -
Phosphatidylglycerol synthase (n-C14:0) | CDP-1,2-ditetradecanoylglycerol + Glycerol 3-phosphate → CMP + H+ + Phosphatidylglycerophosphate (ditetradecanoyl, n-C14:0) | cytosol | - | WP_003610489.1 or WP_003612431.1 | -
Phosphatidylserine syntase (n-C14:0) | CDP-1,2-ditetradecanoylglycerol + L-Serine → CMP + H+ + Phosphatidylserine (ditetradecanoyl, n-C14:0) | cytosol | - | - | -
Phosphatidylserine decarboxylase (n-C14:0) | H+ + Phosphatidylserine (ditetradecanoyl, n-C14:0) → CO2 + Phosphatidylethanolamine (ditetradecanoyl, n-C14:0) | cytosol | - | - | -
Acyl-(acyl carrier protein):phosphate acyltransferase (C14:1) | H+ + Phosphate + Cis-tetradec-7-enoyl-[acyl-carrier protein] (n-C14:1) → Acyl carrier protein + Tetradecanoyl-phosphate (n-C14:1) | cytosol | - | WP_003608264.1 and WP_003610483.1 | -
Acyl-phosphate:glycerol-3-phosphate acyltransferase (C14:1) | Glycerol 3-phosphate + Tetradecanoyl-phosphate (n-C14:1) → 1-tetradec-7-enoyl-sn-glycerol 3-phosphate + H+ + Phosphate | cytosol | - | WP_081735659.1 | -
1-tetradec-7-enoyl-sn-glycerol 3-phosphate O-acyltransferase (n-C14:1) | 1-tetradec-7-enoyl-sn-glycerol 3-phosphate + Cis-tetradec-7-enoyl-[acyl-carrier protein] (n-C14:1) → Acyl carrier protein + 1,2-ditetradec-7-enoyl-sn-glycerol 3-phosphate | cytosol | 2.3.1.51 | - | -
CDP-diacylglycerol synthetase (n-C14:1) | CTP + H+ + 1,2-ditetradec-7-enoyl-sn-glycerol 3-phosphate → CDP-1,2-ditetradec-7-enoylglycerol + Diphosphate | cytosol | 2.7.7.41 | WP_003611200.1 | -
Phosphatidylglycerol synthase (n-C14:1) | CDP-1,2-ditetradec-7-enoylglycerol + Glycerol 3-phosphate → CMP + H+ + Phosphatidylglycerophosphate (ditetradec-7-enoyl, n-C14:1) | cytosol | - | WP_003610489.1 or WP_003612431.1 | -
Phosphatidylserine syntase (n-C14:1) | CDP-1,2-ditetradec-7-enoylglycerol + L-Serine → CMP + H+ + Phosphatidylserine (ditetradec-7-enoyl, n-C14:1) | cytosol | - | - | -
Phosphatidylserine decarboxylase (n-C14:1) | H+ + Phosphatidylserine (ditetradec-7-enoyl, n-C14:1) → CO2 + Phosphatidylethanolamine (ditetradec-7-enoyl, n-C14:1) | cytosol | - | - | -
Acyl-(acyl carrier protein):phosphate acyltransferase (C16:0) | H+ + Palmitoyl-ACP (n-C16:0ACP) + Phosphate → Acyl carrier protein + Hexadecanoyl-phosphate (n-C16:0) | cytosol | - | WP_003608264.1 and WP_003610483.1 | -
Acyl-phosphate:glycerol-3-phosphate acyltransferase (C16:0) | Glycerol 3-phosphate + Hexadecanoyl-phosphate (n-C16:0) → 1-hexadecanoyl-sn-glycerol 3-phosphate + H+ + Phosphate | cytosol | - | WP_081735659.1 | -
1-hexadecanoyl-sn-glycerol 3-phosphate O-acyltransferase (n-C16:0) | 1-hexadecanoyl-sn-glycerol 3-phosphate + Palmitoyl-ACP (n-C16:0ACP) → Acyl carrier protein + 1,2-dihexadecanoyl-sn-glycerol 3-phosphate | cytosol | 2.3.1.51 | WP_003614120.1 | -
CDP-diacylglycerol synthetase (n-C16:0) | CTP + H+ + 1,2-dihexadecanoyl-sn-glycerol 3-phosphate → CDP-1,2-dihexadecanoylglycerol + Diphosphate | cytosol | 2.7.7.41 | WP_003611200.1 | -
CDPPT160 | CDP-1,2-dihexadecanoylglycerol + Myo-Inositol → CMP + H+ + Phosphatidyl 1D myo inositol | cytosol | - | - | -
Phosphatidylglycerol synthase (n-C16:0) | CDP-1,2-dihexadecanoylglycerol + Glycerol 3-phosphate → CMP + H+ + Phosphatidylglycerophosphate (dihexadecanoyl, n-C16:0) | cytosol | 2.7.8.5 | WP_003610489.1 or WP_003612431.1 | -
Phosphatidylserine syntase (n-C16:0) | CDP-1,2-dihexadecanoylglycerol + L-Serine → CMP + H+ + Phosphatidylserine (dihexadecanoyl, n-C16:0) | cytosol | 2.7.8.8 | WP_003610951.1 | -
Phosphatidylserine decarboxylase (n-C16:0) | H+ + Phosphatidylserine (dihexadecanoyl, n-C16:0) → CO2 + Phosphatidylethanolamine (dihexadecanoyl, n-C16:0) | cytosol | 4.1.1.65 | WP_003610952.1 | -
Acyl-(acyl carrier protein):phosphate acyltransferase (C16:1) | H+ + Cis-hexadec-9-enoyl-[acyl-carrier protein] (n-C16:1) + Phosphate → Acyl carrier protein + Hexadecanoyl-phosphate (n-C16:1) | cytosol | - | WP_003608264.1 and WP_003610483.1 | -
Acyl-phosphate:glycerol-3-phosphate acyltransferase (C16:1) | Glycerol 3-phosphate + Hexadecanoyl-phosphate (n-C16:1) → 1-hexadec-9-enoyl-sn-glycerol 3-phosphate + H+ + Phosphate | cytosol | - | WP_081735659.1 | -
1-hexadec-7-enoyl-sn-glycerol 3-phosphate O-acyltransferase (n-C16:1) | 1-hexadec-9-enoyl-sn-glycerol 3-phosphate + Cis-hexadec-9-enoyl-[acyl-carrier protein] (n-C16:1) → Acyl carrier protein + 1,2-dihexadec-9-enoyl-sn-glycerol 3-phosphate | cytosol | 2.3.1.51 | - | -
CDP-diacylglycerol synthetase (n-C16:1) | CTP + H+ + 1,2-dihexadec-9-enoyl-sn-glycerol 3-phosphate → CDP-1,2-dihexadec-9-enoylglycerol + Diphosphate | cytosol | 2.7.7.41 | WP_003611200.1 | -
Phosphatidylglycerol synthase (n-C16:1) | CDP-1,2-dihexadec-9-enoylglycerol + Glycerol 3-phosphate → CMP + H+ + Phosphatidylglycerophosphate (dihexadec-9-enoyl, n-C16:1) | cytosol | 2.7.8.5 | WP_003610489.1 or WP_003612431.1 | -
Phosphatidylserine syntase (n-C16:1) | CDP-1,2-dihexadec-9-enoylglycerol + L-Serine → CMP + H+ + Phosphatidylserine (dihexadec-9-enoyl, n-C16:1) | cytosol | 2.7.8.8 | - | -
Phosphatidylserine decarboxylase (n-C16:1) | H+ + Phosphatidylserine (dihexadec-9-enoyl, n-C16:1) → CO2 + Phosphatidylethanolamine (dihexadec-9enoyl, n-C16:1) | cytosol | 4.1.1.65 | - | -
Acyl-(acyl carrier protein):phosphate acyltransferase (C18:0) | H+ + Octadecanoyl-ACP (n-C18:0ACP) + Phosphate → Acyl carrier protein + Octadecanoyl-phosphate (n-C18:0) | cytosol | - | WP_003608264.1 and WP_003610483.1 | -
Acyl-phosphate:glycerol-3-phosphate acyltransferase (C18:0) | Glycerol 3-phosphate + Octadecanoyl-phosphate (n-C18:0) → 1-octadecanoyl-sn-glycerol 3-phosphate + H+ + Phosphate | cytosol | - | WP_081735659.1 | -
1-octadecanoyl-sn-glycerol 3-phosphate O-acyltransferase (n-C18:0) | 1-octadecanoyl-sn-glycerol 3-phosphate + Octadecanoyl-ACP (n-C18:0ACP) → Acyl carrier protein + 1,2-dioctadecanoyl-sn-glycerol 3-phosphate | cytosol | 2.3.1.51 | - | -
CDP-diacylglycerol synthetase (n-C18:0) | CTP + H+ + 1,2-dioctadecanoyl-sn-glycerol 3-phosphate → CDP-1,2-dioctadecanoylglycerol + Diphosphate | cytosol | 2.7.7.41 | WP_003611200.1 | -
Phosphatidylglycerol synthase (n-C18:0) | CDP-1,2-dioctadecanoylglycerol + Glycerol 3-phosphate → CMP + H+ + Phosphatidylglycerophosphate (dioctadecanoyl, n-C18:0) | cytosol | 2.7.8.5 | WP_003610489.1 or WP_003612431.1 | -
Phosphatidylserine syntase (n-C18:0) | CDP-1,2-dioctadecanoylglycerol + L-Serine → CMP + H+ + Phosphatidylserine (dioctadecanoyl, n-C18:0) | cytosol | 2.7.8.8 | WP_003610951.1 | -
Phosphatidylserine decarboxylase (n-C18:0) | H+ + Phosphatidylserine (dioctadecanoyl, n-C18:0) → CO2 + Phosphatidylethanolamine (dioctadecanoyl, n-C18:0) | cytosol | 4.1.1.65 | WP_003610952.1 | -
Acyl-(acyl carrier protein):phosphate acyltransferase (C18:1) | H+ + Cis-octadec-11-enoyl-[acyl-carrier protein] (n-C18:1) + Phosphate → Acyl carrier protein + Octadecanoyl-phosphate (n-C18:1) | cytosol | - | WP_003608264.1 and WP_003610483.1 | -
Acyl-phosphate:glycerol-3-phosphate acyltransferase (C18:1) | Glycerol 3-phosphate + Octadecanoyl-phosphate (n-C18:1) → 1-octadec-11-enoyl-sn-glycerol 3-phosphate + H+ + Phosphate | cytosol | - | WP_081735659.1 | -
1-octadec-7-enoyl-sn-glycerol 3-phosphate O-acyltransferase (n-C18:1) | 1-octadec-11-enoyl-sn-glycerol 3-phosphate + Cis-octadec-11-enoyl-[acyl-carrier protein] (n-C18:1) → Acyl carrier protein + 1,2-dioctadec-11-enoyl-sn-glycerol 3-phosphate | cytosol | 2.3.1.51 | - | -
CDP-diacylglycerol synthetase (n-C18:1) | CTP + H+ + 1,2-dioctadec-11-enoyl-sn-glycerol 3-phosphate → CDP-1,2-dioctadec-11-enoylglycerol + Diphosphate | cytosol | 2.7.7.41 | WP_003611200.1 | -
Phosphatidylglycerol synthase (n-C18:1) | CDP-1,2-dioctadec-11-enoylglycerol + Glycerol 3-phosphate → CMP + H+ + Phosphatidylglycerophosphate (dioctadec-11-enoyl, n-C18:1) | cytosol | 2.7.8.5 | WP_003610489.1 or WP_003612431.1 | -
Phosphatidylserine syntase (n-C18:1) | CDP-1,2-dioctadec-11-enoylglycerol + L-Serine → CMP + H+ + Phosphatidylserine (dioctadec-11-enoyl, n-C18:1) | cytosol | 2.7.8.8 | - | -
Phosphatidylserine decarboxylase (n-C18:1) | H+ + Phosphatidylserine (dioctadec-11-enoyl, n-C18:1) → CO2 + Phosphatidylethanolamine (dioctadec-11-enoyl, n-C18:1) | cytosol | 4.1.1.65 | - | -
Diacylglycerol kinase (n-C16:0) | 1,2-Diacyl-sn-glycerol (dihexadecanoyl, n-C16:0) + ATP → ADP + H+ + 1,2-dihexadecanoyl-sn-glycerol 3-phosphate | cytosol | 2.7.1.107 | - | -
Lysophospholipase L2 (2-acylglycerophosphotidate, n-C12:0) | 2-dodecanoyl-sn-glycerol 3-phosphate + H2O → Dodecanoate (n-C12:0) + Glycerol 3-phosphate + 2 H+ | cytosol | 3.1.1.5 | WP_003611585.1 | -
2-acyl-glycerophospho-ethanolamine acyltransferase (n-C12:0) | 2-Acyl-sn-glycero-3-phosphoethanolamine (n-C12:0) + ATP + Dodecanoate (n-C12:0) → AMP + Phosphatidylethanolamine (didodecanoyl, n-C12:0) + Diphosphate | cytosol | - | WP_003609368.1 | -
2-acyl-glycerophospho-glycerol acyltransferase (n-C12:0) | 2-Acyl-sn-glycero-3-phosphoglycerol (n-C12:0) + ATP + Dodecanoate (n-C12:0) → AMP + Phosphatidylglycerol (didodecanoyl, n-C12:0) + Diphosphate | cytosol | - | WP_003609368.1 | -
Glycerol-3-phosphate dehydrogenase (NAD) | Glycerol 3-phosphate + NAD+ ⇌ Dihydroxyacetone phosphate + H+ + NADH | cytosol | 1.1.1.94 | WP_003614060.1 | -
Glycerol-3-phosphate dehydrogenase (NADP) | Dihydroxyacetone phosphate + H+ + NADPH → Glycerol 3-phosphate + NADP+ | cytosol | 1.1.1.94 | WP_003614060.1 | -
Lysophospholipase L2 (2-acylglycerophosphotidate, n-C14:0) | 2-tetradecanoyl-sn-glycerol 3-phosphate + H2O → Glycerol 3-phosphate + 2 H+ + Tetradecanoate (n-C14:0) | cytosol | 3.1.1.5 | WP_003611585.1 | -
2-acyl-glycerophospho-ethanolamine acyltransferase (n-C14:0) | 2-Acyl-sn-glycero-3-phosphoethanolamine (n-C14:0) + ATP + Tetradecanoate (n-C14:0) → AMP + Phosphatidylethanolamine (ditetradecanoyl, n-C14:0) + Diphosphate | cytosol | - | WP_003609368.1 | -
2-acyl-glycerophospho-glycerol acyltransferase (n-C14:0) | 2-Acyl-sn-glycero-3-phosphoglycerol (n-C14:0) + ATP + Tetradecanoate (n-C14:0) → AMP + Phosphatidylglycerol (ditetradecanoyl, n-C14:0) + Diphosphate | cytosol | - | WP_003609368.1 | -
Lysophospholipase L2 (2-acylglycerophosphotidate, n-C14:1) | 2-tetradec-7-enoyl-sn-glycerol 3-phosphate + H2O → Glycerol 3-phosphate + 2 H+ + Tetradecenoate (n-C14:1) | cytosol | 3.1.1.5 | WP_003611585.1 | -
2-acyl-glycerophospho-ethanolamine acyltransferase (n-C14:1) | 2-Acyl-sn-glycero-3-phosphoethanolamine (n-C14:1) + ATP + Tetradecenoate (n-C14:1) → AMP + Phosphatidylethanolamine (ditetradec-7-enoyl, n-C14:1) + Diphosphate | cytosol | - | WP_003609368.1 | -
2-acyl-glycerophospho-glycerol acyltransferase (n-C14:1) | 2-Acyl-sn-glycero-3-phosphoglycerol (n-C14:1) + ATP + Tetradecenoate (n-C14:1) → AMP + Phosphatidylglycerol (ditetradec-7-enoyl, n-C14:1) + Diphosphate | cytosol | - | WP_003609368.1 | -
Lysophospholipase L2 (2-acylglycerophosphotidate, n-C16:0) | 2-hexadecanoyl-sn-glycerol 3-phosphate + H2O → Glycerol 3-phosphate + 2 H+ + Hexadecanoate (n-C16:0) | cytosol | 3.1.1.5 | WP_003611585.1 | -
2-acyl-glycerophospho-ethanolamine acyltransferase (n-C16:0) | 2-Acyl-sn-glycero-3-phosphoethanolamine (n-C16:0) + ATP + Hexadecanoate (n-C16:0) → AMP + Phosphatidylethanolamine (dihexadecanoyl, n-C16:0) + Diphosphate | cytosol | 2.3.1.40 | WP_003609368.1 | -
2-acyl-glycerophospho-glycerol acyltransferase (n-C16:0) | 2-Acyl-sn-glycero-3-phosphoglycerol (n-C16:0) + ATP + Hexadecanoate (n-C16:0) → AMP + Phosphatidylglycerol (dihexadecanoyl, n-C16:0) + Diphosphate | cytosol | - | WP_003609368.1 | -
Lysophospholipase L2 (2-acylglycerophosphotidate, n-C16:1) | 2-hexadec-9-enoyl-sn-glycerol 3-phosphate + H2O → Glycerol 3-phosphate + 2 H+ + Hexadecenoate (n-C16:1) | cytosol | - | WP_003611585.1 | -
2-acyl-glycerophospho-ethanolamine acyltransferase (n-C16:1) | 2-Acyl-sn-glycero-3-phosphoethanolamine (n-C16:1) + ATP + Hexadecenoate (n-C16:1) → AMP + Phosphatidylethanolamine (dihexadec-9enoyl, n-C16:1) + Diphosphate | cytosol | - | WP_003609368.1 | -
2-acyl-glycerophospho-glycerol acyltransferase (n-C16:1) | 2-Acyl-sn-glycero-3-phosphoglycerol (n-C16:1) + ATP + Hexadecenoate (n-C16:1) → AMP + Phosphatidylglycerol (dihexadec-9-enoyl, n-C16:1) + Diphosphate | cytosol | - | WP_003609368.1 | -
Lysophospholipase L2 (2-acylglycerophosphotidate, n-C18:0) | 2-octadecanoyl-sn-glycerol 3-phosphate + H2O → Glycerol 3-phosphate + 2 H+ + Octadecanoate (n-C18:0) | cytosol | 3.1.1.5 | WP_003611585.1 | -
2-acyl-glycerophospho-ethanolamine acyltransferase (n-C18:0) | 2-Acyl-sn-glycero-3-phosphoethanolamine (n-C18:0) + ATP + Octadecanoate (n-C18:0) → AMP + Phosphatidylethanolamine (dioctadecanoyl, n-C18:0) + Diphosphate | cytosol | 2.3.1.40 | WP_003609368.1 | -
2-acyl-glycerophospho-glycerol acyltransferase (n-C18:0) | 2-Acyl-sn-glycero-3-phosphoglycerol (n-C18:0) + ATP + Octadecanoate (n-C18:0) → AMP + Phosphatidylglycerol (dioctadecanoyl, n-C18:0) + Diphosphate | cytosol | - | WP_003609368.1 | -
Lysophospholipase L2 (2-acylglycerophosphotidate, n-C18:1) | 2-octadec-11-enoyl-sn-glycerol 3-phosphate + H2O → Glycerol 3-phosphate + 2 H+ + Octadecenoate (n-C18:1) | cytosol | - | WP_003611585.1 | -
2-acyl-glycerophospho-ethanolamine acyltransferase (n-C18:1) | 2-Acyl-sn-glycero-3-phosphoethanolamine (n-C18:1) + ATP + Octadecenoate (n-C18:1) → AMP + Phosphatidylethanolamine (dioctadec-11-enoyl, n-C18:1) + Diphosphate | cytosol | - | WP_003609368.1 | -
2-acyl-glycerophospho-glycerol acyltransferase (n-C18:1) | 2-Acyl-sn-glycero-3-phosphoglycerol (n-C18:1) + ATP + Octadecenoate (n-C18:1) → AMP + Phosphatidylglycerol (dioctadec-11-enoyl, n-C18:1) + Diphosphate | cytosol | - | WP_003609368.1 | -
Lysophospholipase L2 (2-acylglycerophosphoethanolamine, n-C12:0) | 2-Acyl-sn-glycero-3-phosphoethanolamine (n-C12:0) + H2O → Dodecanoate (n-C12:0) + Sn-Glycero-3-phosphoethanolamine + H+ | cytosol | - | WP_003611585.1 | -
Glycerophosphodiester phosphodiesterase (Glycerophosphoethanolamine) | Sn-Glycero-3-phosphoethanolamine + H2O → Ethanolamine + Glycerol 3-phosphate + H+ | cytosol | 3.1.4.46 | WP_003613159.1 | -
Lysophospholipase L2 (2-acylglycerophosphoethanolamine, n-C14:0) | 2-Acyl-sn-glycero-3-phosphoethanolamine (n-C14:0) + H2O → Sn-Glycero-3-phosphoethanolamine + H+ + Tetradecanoate (n-C14:0) | cytosol | - | WP_003611585.1 | -
Lysophospholipase L2 (2-acylglycerophosphoethanolamine, n-C14:1) | 2-Acyl-sn-glycero-3-phosphoethanolamine (n-C14:1) + H2O → Sn-Glycero-3-phosphoethanolamine + H+ + Tetradecenoate (n-C14:1) | cytosol | - | WP_003611585.1 | -
Lysophospholipase L2 (2-acylglycerophosphoethanolamine, n-C16:0) | 2-Acyl-sn-glycero-3-phosphoethanolamine (n-C16:0) + H2O → Sn-Glycero-3-phosphoethanolamine + H+ + Hexadecanoate (n-C16:0) | cytosol | 3.1.1.5 | WP_003611585.1 | -
Lysophospholipase L2 (2-acylglycerophosphoethanolamine, n-C16:1) | 2-Acyl-sn-glycero-3-phosphoethanolamine (n-C16:1) + H2O → Sn-Glycero-3-phosphoethanolamine + H+ + Hexadecenoate (n-C16:1) | cytosol | - | WP_003611585.1 | -
Lysophospholipase L2 (2-acylglycerophosphoethanolamine, n-C18:0) | 2-Acyl-sn-glycero-3-phosphoethanolamine (n-C18:0) + H2O → Sn-Glycero-3-phosphoethanolamine + H+ + Octadecanoate (n-C18:0) | cytosol | 3.1.1.5 | WP_003611585.1 | -
Lysophospholipase L2 (2-acylglycerophosphoethanolamine, n-C18:1) | 2-Acyl-sn-glycero-3-phosphoethanolamine (n-C18:1) + H2O → Sn-Glycero-3-phosphoethanolamine + H+ + Octadecenoate (n-C18:1) | cytosol | - | WP_003611585.1 | -
Lysophospholipase L2 (2-acylglycerophosphoglycerol, n-C12:0) | 2-Acyl-sn-glycero-3-phosphoglycerol (n-C12:0) + H2O → Dodecanoate (n-C12:0) + Glycerophosphoglycerol + H+ | cytosol | - | WP_003611585.1 | -
Glycerophosphodiester phosphodiesterase (Glycerophosphoglycerol) | Glycerophosphoglycerol + H2O → Glycerol + Glycerol 3-phosphate + H+ | cytosol | 3.1.4.46 | WP_003613159.1 | -
Lysophospholipase L2 (2-acylglycerophosphoglycerol, n-C14:0) | 2-Acyl-sn-glycero-3-phosphoglycerol (n-C14:0) + H2O → Glycerophosphoglycerol + H+ + Tetradecanoate (n-C14:0) | cytosol | - | WP_003611585.1 | -
Lysophospholipase L2 (2-acylglycerophosphoglycerol, n-C14:1) | 2-Acyl-sn-glycero-3-phosphoglycerol (n-C14:1) + H2O → Glycerophosphoglycerol + H+ + Tetradecenoate (n-C14:1) | cytosol | - | WP_003611585.1 | -
Lysophospholipase L2 (2-acylglycerophosphoglycerol, n-C16:0) | 2-Acyl-sn-glycero-3-phosphoglycerol (n-C16:0) + H2O → Glycerophosphoglycerol + H+ + Hexadecanoate (n-C16:0) | cytosol | - | WP_003611585.1 | -
Lysophospholipase L2 (2-acylglycerophosphoglycerol, n-C16:1) | 2-Acyl-sn-glycero-3-phosphoglycerol (n-C16:1) + H2O → Glycerophosphoglycerol + H+ + Hexadecenoate (n-C16:1) | cytosol | - | WP_003611585.1 | -
Lysophospholipase L2 (2-acylglycerophosphoglycerol, n-C18:0) | 2-Acyl-sn-glycero-3-phosphoglycerol (n-C18:0) + H2O → Glycerophosphoglycerol + H+ + Octadecanoate (n-C18:0) | cytosol | - | WP_003611585.1 | -
Lysophospholipase L2 (2-acylglycerophosphoglycerol, n-C18:1) | 2-Acyl-sn-glycero-3-phosphoglycerol (n-C18:1) + H2O → Glycerophosphoglycerol + H+ + Octadecenoate (n-C18:1) | cytosol | - | WP_003611585.1 | -
Phosphatidylglycerol phosphate phosphatase (periplasm, n-C14:0) | H2O + Phosphatidylglycerophosphate (didodecanoyl, n-C12:0) → Phosphatidylglycerol (didodecanoyl, n-C12:0) + Phosphate | periplasm | 3.1.3.27 | - | -
Phospholipase A1 (phosphatidylglycerol, n-C12:0) (periplasm) | H2O + Phosphatidylglycerol (didodecanoyl, n-C12:0) → 2-Acyl-sn-glycero-3-phosphoglycerol (n-C12:0) + Dodecanoate (n-C12:0) + H+ | periplasm | - | - | -
Phosphatidylglycerol phosphate phosphatase (periplasm, n-C14:0) | H2O + Phosphatidylglycerophosphate (ditetradecanoyl, n-C14:0) → Phosphatidylglycerol (ditetradecanoyl, n-C14:0) + Phosphate | periplasm | - | - | -
Phospholipase A1 (phosphatidylglycerol, n-C14:0) (periplasm) | H2O + Phosphatidylglycerol (ditetradecanoyl, n-C14:0) → 2-Acyl-sn-glycero-3-phosphoglycerol (n-C14:0) + H+ + Tetradecanoate (n-C14:0) | periplasm | - | - | -
Phosphatidylglycerol phosphate phosphatase (periplasm, n-C14:1) | H2O + Phosphatidylglycerophosphate (ditetradec-7-enoyl, n-C14:1) → Phosphatidylglycerol (ditetradec-7-enoyl, n-C14:1) + Phosphate | periplasm | - | - | -
Phospholipase A1 (phosphatidylglycerol, n-C14:1) (periplasm) | H2O + Phosphatidylglycerol (ditetradec-7-enoyl, n-C14:1) → 2-Acyl-sn-glycero-3-phosphoglycerol (n-C14:1) + H+ + Tetradecenoate (n-C14:1) | periplasm | - | - | -
Phosphatidylglycerol phosphate phosphatase (periplasm, n-C16:0) | H2O + Phosphatidylglycerophosphate (dihexadecanoyl, n-C16:0) → Phosphatidylglycerol (dihexadecanoyl, n-C16:0) + Phosphate | periplasm | 3.1.3.27 | - | -
Phospholipase A1 (phosphatidylglycerol, n-C16:0) (periplasm) | H2O + Phosphatidylglycerol (dihexadecanoyl, n-C16:0) → 2-Acyl-sn-glycero-3-phosphoglycerol (n-C16:0) + H+ + Hexadecanoate (n-C16:0) | periplasm | - | - | -
Phosphatidylglycerol phosphate phosphatase (periplasm, n-C16:1) | H2O + Phosphatidylglycerophosphate (dihexadec-9-enoyl, n-C16:1) → Phosphatidylglycerol (dihexadec-9-enoyl, n-C16:1) + Phosphate | periplasm | 3.1.3.27 | - | -
Phospholipase A1 (phosphatidylglycerol, n-C16:1) (periplasm) | H2O + Phosphatidylglycerol (dihexadec-9-enoyl, n-C16:1) → 2-Acyl-sn-glycero-3-phosphoglycerol (n-C16:1) + H+ + Hexadecenoate (n-C16:1) | periplasm | - | - | -
Phosphatidylglycerol phosphate phosphatase (periplasm, n-C18:0) | H2O + Phosphatidylglycerophosphate (dioctadecanoyl, n-C18:0) → Phosphatidylglycerol (dioctadecanoyl, n-C18:0) + Phosphate | periplasm | 3.1.3.27 | - | -
Phospholipase A1 (phosphatidylglycerol, n-C18:0) (periplasm) | H2O + Phosphatidylglycerol (dioctadecanoyl, n-C18:0) → 2-Acyl-sn-glycero-3-phosphoglycerol (n-C18:0) + H+ + Octadecanoate (n-C18:0) | periplasm | - | - | -
Phosphatidylglycerol phosphate phosphatase (periplasm, n-C18:1) | H2O + Phosphatidylglycerophosphate (dioctadec-11-enoyl, n-C18:1) → Phosphatidylglycerol (dioctadec-11-enoyl, n-C18:1) + Phosphate | periplasm | 3.1.3.27 | - | -
Phospholipase A1 (phosphatidylglycerol, n-C18:1) (periplasm) | H2O + Phosphatidylglycerol (dioctadec-11-enoyl, n-C18:1) → 2-Acyl-sn-glycero-3-phosphoglycerol (n-C18:1) + H+ + Octadecenoate (n-C18:1) | periplasm | - | - | -
Phospholipase A1 (phosphatidate, n-C12:0) (periplasm) | H2O + 1,2-didodecanoyl-sn-glycerol 3-phosphate → 2-dodecanoyl-sn-glycerol 3-phosphate + Dodecanoate (n-C12:0) | periplasm | 3.1.1.32 | - | -
Phospholipase A1 (phosphatidate, n-C14:0) (periplasm) | H2O + 1,2-ditetradecanoyl-sn-glycerol 3-phosphate → 2-tetradecanoyl-sn-glycerol 3-phosphate + Tetradecanoate (n-C14:0) | periplasm | 3.1.1.32 | - | -
Phospholipase A1 (phosphatidate, n-C14:1) (periplasm) | H2O + 1,2-ditetradec-7-enoyl-sn-glycerol 3-phosphate → 2-tetradec-7-enoyl-sn-glycerol 3-phosphate + Tetradecenoate (n-C14:1) | periplasm | 3.1.1.32 | - | -
Phospholipase A1 (phosphatidate, n-C16:0) (periplasm) | H2O + 1,2-dihexadecanoyl-sn-glycerol 3-phosphate → 2-hexadecanoyl-sn-glycerol 3-phosphate + Hexadecanoate (n-C16:0) | periplasm | 3.1.1.32 | - | -
Phospholipase A1 (phosphatidate, n-C16:1) (periplasm) | H2O + 1,2-dihexadec-9-enoyl-sn-glycerol 3-phosphate → 2-hexadec-9-enoyl-sn-glycerol 3-phosphate + Hexadecenoate (n-C16:1) | periplasm | - | - | -
Phospholipase A1 (phosphatidate, n-C18:0) (periplasm) | H2O + 1,2-dioctadecanoyl-sn-glycerol 3-phosphate → 2-octadecanoyl-sn-glycerol 3-phosphate + Octadecanoate (n-C18:0) | periplasm | 3.1.1.32 | - | -
Phospholipase A1 (phosphatidate, n-C18:1) (periplasm) | H2O + 1,2-dioctadec-11-enoyl-sn-glycerol 3-phosphate → 2-octadec-11-enoyl-sn-glycerol 3-phosphate + Octadecenoate (n-C18:1) | periplasm | - | - | -
Phospholipase A1 (phosphatidylethanolamine, n-C12:0) (periplasm) | H2O + Phosphatidylethanolamine (didodecanoyl, n-C12:0) → 2-Acyl-sn-glycero-3-phosphoethanolamine (n-C12:0) + Dodecanoate (n-C12:0) + H+ | periplasm | - | - | -
Phospholipase A1 (phosphatidylethanolamine, n-C14:0) (periplasm) | H2O + Phosphatidylethanolamine (ditetradecanoyl, n-C14:0) → 2-Acyl-sn-glycero-3-phosphoethanolamine (n-C14:0) + H+ + Tetradecanoate (n-C14:0) | periplasm | - | - | -
Phospholipase A1 (phosphatidylethanolamine, n-C14:1) (periplasm) | H2O + Phosphatidylethanolamine (ditetradec-7-enoyl, n-C14:1) → 2-Acyl-sn-glycero-3-phosphoethanolamine (n-C14:1) + H+ + Tetradecenoate (n-C14:1) | periplasm | - | - | -
Phospholipase A1 (phosphatidylethanolamine, n-C16:0) (periplasm) | H2O + Phosphatidylethanolamine (dihexadecanoyl, n-C16:0) → 2-Acyl-sn-glycero-3-phosphoethanolamine (n-C16:0) + H+ + Hexadecanoate (n-C16:0) | periplasm | 3.1.1.32 | - | -
Phospholipase A1 (phosphatidylethanolamine, n-C16:1) (periplasm) | H2O + Phosphatidylethanolamine (dihexadec-9enoyl, n-C16:1) → 2-Acyl-sn-glycero-3-phosphoethanolamine (n-C16:1) + H+ + Hexadecenoate (n-C16:1) | periplasm | - | - | -
Phospholipase A1 (phosphatidylethanolamine, n-C18:0) (periplasm) | H2O + Phosphatidylethanolamine (dioctadecanoyl, n-C18:0) → 2-Acyl-sn-glycero-3-phosphoethanolamine (n-C18:0) + H+ + Octadecanoate (n-C18:0) | periplasm | 3.1.1.32 | - | -
Phospholipase A1 (phosphatidylethanolamine, n-C18:1) (periplasm) | H2O + Phosphatidylethanolamine (dioctadec-11-enoyl, n-C18:1) → 2-Acyl-sn-glycero-3-phosphoethanolamine (n-C18:1) + H+ + Octadecenoate (n-C18:1) | periplasm | - | - | -

Subsystem: Glycerophospholipid metabolism